# RNA processing > RNA modification > pseudouridylation > tRNA pseudouridine synthase (TruD)

Organism: Arabidopsis thaliana
Source: MapMan bin assignment (PLAZA 5.0)

Genes assigned to this bin (1):
- AT3G04820 (Pseudouridine synthase family protein)

Identifier: 16.5.3.3
Parent bin: RNA processing > RNA modification > pseudouridylation
